Retinol metabolism - Anguilla rostrata (American eel)
KEGG pathway arot00830
Organism: Anguilla rostrata (American eel) (Eukaryotes > Animals > Fishes > other Teleostei)
Projected from a reference pathway through KEGG orthologs, so not all of it need apply to this organism.
Class: Metabolism > Metabolism of cofactors and vitamins

Reactions:
* beta-Carotene => Retinal. beta-Carotene + Oxygen <=> 2 Retinal (R00032, EC 1.13.11.63). Catalysed by beta-carotene 15,15'-dioxygenase: bco1 (135255664), bco1l (135255666).
* Retinal => Retinoate. Retinal + NAD+ + H2O <=> Retinoate + NADH + H+ (R02123, EC 1.2.1.36). Catalysed by retinal dehydrogenase: 135233384, 135242010, aldh1a2 (135255342), aldh1a3 (135255444).
* Retinoate => all-trans-Retinoyl-beta-glucuronide. Retinoate + UDP-glucuronate <=> all-trans-Retinoyl-beta-glucuronide + UDP (R02902, EC 2.4.1.17). Catalysed by glucuronosyltransferase: 135241961, 135241963.
* Retinoate => all-trans-18-Hydroxyretinoic acid. Retinoate + [Reduced NADPH---hemoprotein reductase] + Oxygen <=> all-trans-18-Hydroxyretinoic acid + [Oxidized NADPH---hemoprotein reductase] + H2O (R08390, EC 1.14.14.-). Catalysed by cytochrome P450 family 26 subfamily B: cyp26b1 (135259407).
* Retinoate => all-trans-4-Hydroxyretinoic acid. Retinoate + [Reduced NADPH---hemoprotein reductase] + Oxygen <=> all-trans-4-Hydroxyretinoic acid + [Oxidized NADPH---hemoprotein reductase] + H2O (R08392, EC 1.14.14.-). Catalysed by cytochrome P450 family 26 subfamily B: cyp26b1.
* Retinal => Retinoate. Retinal + Oxygen + H2O <=> Retinoate + Hydrogen peroxide (R02125, EC 1.2.3.1). Catalysed by aldehyde oxidase: aox6 (135250408), aox5 (135250409).
* 11-cis-Retinal <=> 11-cis-Retinol. 11-cis-Retinol + NAD+ <=> 11-cis-Retinal + NADH + H+ (R03048, EC 1.1.1.315, 1.1.1.-). Catalysed by 11-cis-retinol dehydrogenase / 3alpha-hydroxysteroid dehydrogenase: 135238362; retinol dehydrogenase 10: rdh20 (135234310), rdh10a (135253597), rdh10b (135260826).
* 11-cis-Retinol => 11-cis-Retinyl palmitate. Palmitoylphosphatidylcholine + 11-cis-Retinol <=> 11-cis-Retinyl palmitate + 2-Acyl-sn-glycero-3-phosphocholine (R08389, EC 2.3.1.135). Catalysed by phosphatidylcholine-retinol O-acyltransferase: lrata (135254820), si:dkey-30k22.5 (135254822), lratb.2 (135258618), 135259757.
* 11-cis-Retinal <=> 11-cis-Retinol. 11-cis-Retinol + NADP+ <=> 11-cis-Retinal + NADPH + H+ (R08380, EC 1.1.1.-). Catalysed by retinol dehydrogenase 10: rdh20, rdh10a, rdh10b.
* 9-cis-Retinol <=> 9-cis-Retinal. 9-cis-Retinol + NAD+ <=> 9-cis-Retinal + NADH + H+ (R08382, EC 1.1.1.315). Catalysed by 11-cis-retinol dehydrogenase / 3alpha-hydroxysteroid dehydrogenase: 135238362.
* 9-cis-Retinal => 9-cis-Retinoic acid. 9-cis-Retinal + Oxygen + H2O <=> 9-cis-Retinoic acid + Hydrogen peroxide (R08384, EC 1.2.3.1). Catalysed by aldehyde oxidase: aox6, aox5.
* 9-cis-Retinal => 9-cis-Retinoic acid. 9-cis-Retinal + NAD+ + H2O <=> 9-cis-Retinoic acid + NADH + H+ (R08385, EC 1.2.1.36). Catalysed by retinal dehydrogenase: 135233384, 135242010, aldh1a2, aldh1a3.
* 9-cis-Retinol <=> 9-cis-Retinal. 9-cis-Retinol + NADP+ <=> 9-cis-Retinal + NADPH + H+ (R08383, EC 1.1.1.-). Catalysed by dehydrogenase/reductase SDR family member 4: dhrs4 (135258731); retinol dehydrogenase 12: si:ch211-107o10.3 (135242686), rdh12 (135244178), si:dkey-73n8.3 (135253636), zgc:112332 (135253638), 135260685, crdh (135261834), 135263859.
* Retinol <=> Retinal. Retinol + NAD+ <=> Retinal + NADH + H+ (R02124, EC 1.1.1.105). Catalysed by all-trans-retinol dehydrogenase (NAD+): sdr16c5b (135253541), si:dkey-221h15.4 (135257469), 135260485; dehydrogenase/reductase SDR family member 7C: dhrs7cb (135248406).
* Retinyl ester => Retinol. Retinyl palmitate + H2O <=> Retinol + Hexadecanoic acid (R02368, EC 3.1.1.-). Catalysed by patatin-like phospholipase domain-containing protein 4: pnpla4 (135240522).
* Retinol => all-trans-13,14-Dihydroretinol. all-trans-13,14-Dihydroretinol + Acceptor <=> Retinol + Reduced acceptor (R07163, EC 1.3.99.23). Catalysed by all-trans-retinol 13,14-reductase: 135242935, 135244149, si:ch1073-13h15.3 (135247827).
* Retinol <=> Retinal. Retinol + NADP+ <=> Retinal + NADPH + H+ (R08379, EC 1.1.1.300, 1.1.1.-). Catalysed by short-chain dehydrogenase/reductase 3: 135233954, dhrs3b (135237532); dehydrogenase/reductase SDR family member 4: dhrs4; retinol dehydrogenase 8: rdh8a (135242902), 135248554, zgc:109982 (135252484); retinol dehydrogenase 10: rdh20, rdh10a, rdh10b; retinol dehydrogenase 12: si:ch211-107o10.3, rdh12, si:dkey-73n8.3, zgc:112332, 135260685, crdh, 135263859; retinol dehydrogenase 13: 135245077.
* Retinol => Retinyl ester. Phosphatidylcholine + Retinol <=> 2-Acyl-sn-glycero-3-phosphocholine + Retinyl ester (R08387, EC 2.3.1.135). Catalysed by phosphatidylcholine-retinol O-acyltransferase: lrata, si:dkey-30k22.5, lratb.2, 135259757.
* Retinol => all-trans-3,4-Didehydroretinol. Retinol + 2 Reduced adrenal ferredoxin + 2 H+ + Oxygen <=> all-trans-3,4-Didehydroretinol + 2 Oxidized adrenal ferredoxin + 2 H2O (R11952, EC 1.14.19.53). Catalysed by all-trans-retinol 3,4-desaturase: cyp27c1 (135241028).
